Organism: Antrostomus carolinensis. Proteins placed by automatic annotation (unreviewed entries).

Sub-pathway: pyridoxal 5'-phosphate from pyridoxal
Step 1 of 1: pyridoxal kinase (EC 2.7.1.35). Genes: N321_13353 (A0A094LJK6)
  pyridoxal + ATP = pyridoxal 5'-phosphate + ADP + H(+) [RHEA:10224]
  pyridoxamine + ATP = pyridoxamine 5'-phosphate + ADP + H(+) [RHEA:25104]
  pyridoxine + ATP = pyridoxine 5'-phosphate + ADP + H(+) [RHEA:25108]

Pathway: pyridoxal 5'-phosphate salvage (cofactor metabolism) in Antrostomus carolinensis.
